Organism: Micromonospora krabiensis. Proteins placed by automatic annotation (unreviewed entries).

Sub-pathway: UMP from uracil
Step 1 of 1: uracil phosphoribosyltransferase (EC 2.4.2.9). Genes: GA0070620_3612 (A0A1C3N677)
  UMP + diphosphate = 5-phospho-alpha-D-ribose 1-diphosphate + uracil [RHEA:13017]

Pathway: UMP biosynthesis via salvage pathway (pyrimidine metabolism) in Micromonospora krabiensis.
